S-adenosyl-L-methionine biosynthesis in Lysobacter defluvii IMMIB APB-9 = DSM 18482

Class: Amino-acid biosynthesis. Proteins placed by automatic annotation (unreviewed entries).

Sub-pathway: S-adenosyl-L-methionine from L-methionine
Step 1 of 1: methionine adenosyltransferase (EC 2.5.1.6). Genes: metK (N791_00740, A0A0A0M8R6)
  L-methionine + ATP + H2O = S-adenosyl-L-methionine + phosphate + diphosphate [RHEA:21080]
